Alanine, aspartate and glutamate metabolism - Bacteroides xylanisolvens
KEGG pathway bxy00250
Organism: Bacteroides xylanisolvens (Prokaryotes > Bacteria > Bacteroidota > Bacteroides)
Derived from the reference map by orthology, which does not show that the pathway is active here.
Class: Metabolism > Amino acid metabolism

## Reactions
  L-Glutamate => 4-Aminobutanoate. L-Glutamate <=> 4-Aminobutanoate + CO2 (R00261, EC 4.1.1.15). Catalysed by glutamate decarboxylase: BXY_16740.
  L-Glutamate <=> Ammonia + 2-Oxoglutarate. L-Glutamate + NADP+ + H2O <=> 2-Oxoglutarate + Ammonia + NADPH + H+ (R00248, EC 1.4.1.13, 1.4.1.4). Catalysed by glutamate dehydrogenase (NADP+): BXY_12860, BXY_12960; glutamate synthase (NADPH) large chain: BXY_01170; glutamate synthase (NADPH) small chain: BXY_01160, BXY_34240.
  L-Glutamine + 2-Oxoglutarate => L-Glutamate. 2 L-Glutamate + NADP+ <=> L-Glutamine + 2-Oxoglutarate + NADPH + H+ (R00114, EC 1.4.1.13). Catalysed by glutamate synthase (NADPH) large chain: BXY_01170; glutamate synthase (NADPH) small chain: BXY_01160, BXY_34240.
  L-Glutamate => L-Glutamine. ATP + L-Glutamate + Ammonia <=> ADP + Orthophosphate + L-Glutamine (R00253, EC 6.3.1.2). Catalysed by glutamine synthetase: BXY_34630, BXY_06150.
  L-Glutamine => Ammonia + L-Glutamate. L-Glutamine + H2O <=> L-Glutamate + Ammonia (R00256, EC 3.5.1.2, 6.3.5.5). Catalysed by glutaminase: BXY_16730; carbamoyl-phosphate synthase large subunit: BXY_01210, BXY_47490; carbamoyl-phosphate synthase small subunit: BXY_01200.
  L-Glutamine => Carbamoyl phosphate. 2 ATP + L-Glutamine + HCO3- + H2O <=> 2 ADP + Orthophosphate + L-Glutamate + Carbamoyl phosphate (R00575, EC 6.3.5.5). Catalysed by carbamoyl-phosphate synthase large subunit: BXY_01210, BXY_47490; carbamoyl-phosphate synthase small subunit: BXY_01200.
  2-Oxoglutaramate => 2-Oxoglutarate. 2-Oxoglutaramate + H2O <=> 2-Oxoglutarate + Ammonia (R00269, EC 3.5.1.3). Catalysed by omega-amidase: BXY_42510.
  L-Glutamine => D-Glucosamine 6-phosphate. L-Glutamine + D-Fructose 6-phosphate <=> L-Glutamate + D-Glucosamine 6-phosphate (R00768, EC 2.6.1.16). Catalysed by glutamine---fructose-6-phosphate transaminase (isomerizing): BXY_01180.
  L-Glutamine => 5-Phosphoribosylamine. 5-Phosphoribosylamine + Diphosphate + L-Glutamate <=> L-Glutamine + 5-Phospho-alpha-D-ribose 1-diphosphate + H2O (R01072, EC 2.4.2.14). Catalysed by amidophosphoribosyltransferase: BXY_01190, BXY_36930.
  Pyruvate => L-Alanine. L-Alanine + NAD+ + H2O <=> Pyruvate + Ammonia + NADH + H+ (R00396, EC 1.4.1.1). Catalysed by alanine dehydrogenase: BXY_45760.
  2-Oxosuccinamate => Oxaloacetate. 2-Oxosuccinamate + H2O <=> Oxaloacetate + Ammonia (R00348, EC 3.5.1.3). Catalysed by omega-amidase: BXY_42510.
  L-Aspartate <=> Oxaloacetate. L-Aspartate + 2-Oxoglutarate <=> Oxaloacetate + L-Glutamate (R00355, EC 2.6.1.1). Catalysed by aspartate aminotransferase: BXY_44850, BXY_09790.
  L-Aspartate => Oxaloacetate. L-Aspartate + H2O + Oxygen <=> Oxaloacetate + Ammonia + Hydrogen peroxide (R00357, EC 1.4.3.16). Catalysed by L-aspartate oxidase: BXY_23260.
  L-Aspartate => L-Alanine. L-Aspartate <=> L-Alanine + CO2 (R00397, EC 4.1.1.12). Catalysed by aspartate 4-decarboxylase: BXY_02850.
  L-Aspartate => L-Asparagine. ATP + L-Aspartate + Ammonia <=> AMP + Diphosphate + L-Asparagine (R00483, EC 6.3.1.1). Catalysed by aspartate--ammonia ligase: BXY_11580.
  L-Asparagine => L-Aspartate. L-Asparagine + H2O <=> L-Aspartate + Ammonia (R00485, EC 3.5.1.1). Catalysed by L-asparaginase: BXY_00880, BXY_18830, BXY_09900.
  L-Aspartate => Fumarate. L-Aspartate <=> Fumarate + Ammonia (R00490, EC 4.3.1.1). Catalysed by aspartate ammonia-lyase: BXY_18810.
  L-Aspartate <=> L-Asparagine. ATP + L-Aspartate + L-Glutamine + H2O <=> AMP + Diphosphate + L-Asparagine + L-Glutamate (R00578, EC 6.3.5.4). Catalysed by asparagine synthase (glutamine-hydrolysing): BXY_01150.
  L-Aspartate => N6-(1,2-Dicarboxyethyl)-AMP. GTP + IMP + L-Aspartate <=> GDP + Orthophosphate + N6-(1,2-Dicarboxyethyl)-AMP (R01135, EC 6.3.4.4). Catalysed by adenylosuccinate synthase: BXY_14900.
  N6-(1,2-Dicarboxyethyl)-AMP => Fumarate. N6-(1,2-Dicarboxyethyl)-AMP <=> Fumarate + AMP (R01083, EC 4.3.2.2). Catalysed by adenylosuccinate lyase: BXY_47530.
  L-Aspartate => N-Carbamoyl-L-aspartate. Carbamoyl phosphate + L-Aspartate <=> Orthophosphate + N-Carbamoyl-L-aspartate (R01397, EC 2.1.3.2). Catalysed by aspartate carbamoyltransferase catalytic subunit: BXY_02940; aspartate carbamoyltransferase regulatory subunit: BXY_02930.
  L-Aspartate => N-(L-Arginino)succinate. ATP + L-Citrulline + L-Aspartate <=> AMP + Diphosphate + N-(L-Arginino)succinate (R01954, EC 6.3.4.5). Catalysed by argininosuccinate synthase: BXY_48120.
  N-(L-Arginino)succinate => Fumarate. N-(L-Arginino)succinate <=> Fumarate + L-Arginine (R01086, EC 4.3.2.1). Catalysed by argininosuccinate lyase: BXY_47940.

## Compounds on the reference map, across all species
Ammonia; Pyruvate; L-Glutamate; 2-Oxoglutarate; Oxaloacetate; L-Alanine; Succinate; L-Aspartate; L-Glutamine; Fumarate; L-Asparagine; Citrate; Carbamoyl phosphate; Succinate semialdehyde; 4-Aminobutanoate; D-Glucosamine 6-phosphate; D-Aspartate; N-Carbamoyl-L-aspartate; 2-Oxoglutaramate; N-Acetyl-L-aspartate; 2-Oxosuccinamate; 5-Phosphoribosylamine; N-(L-Arginino)succinate; N6-(1,2-Dicarboxyethyl)-AMP; (S)-1-Pyrroline-5-carboxylate; N-Acetylaspartylglutamate; beta-Citryl-L-glutamate; N-Acetylaspartylglutamylglutamate

## Related pathways
  Glycolysis / Gluconeogenesis; Citrate cycle (TCA cycle); Arginine biosynthesis; Purine metabolism; Pyrimidine metabolism; Glycine, serine and threonine metabolism; Monobactam biosynthesis; Lysine biosynthesis; Arginine and proline metabolism; Histidine metabolism; beta-Alanine metabolism; Cyanoamino acid metabolism; D-Amino acid metabolism; Glutathione metabolism; Amino sugar and nucleotide sugar metabolism; Pyruvate metabolism; Glyoxylate and dicarboxylate metabolism; Butanoate metabolism; C5-Branched dibasic acid metabolism; Nicotinate and nicotinamide metabolism; Pantothenate and CoA biosynthesis; Porphyrin metabolism; Nitrogen metabolism
